Riboflavin biosynthesis in Halobellus salinus

Class: Cofactor biosynthesis. Proteins placed by automatic annotation (unreviewed entries).

Sub-pathway: 2-hydroxy-3-oxobutyl phosphate from D-ribulose 5-phosphate
Step 1 of 1: 3,4-dihydroxy-2-butanone-4-phosphate synthase (EC 4.1.99.12). Genes: GCM10008995_22620 (A0A830EHI0)
  D-ribulose 5-phosphate = (2S)-2-hydroxy-3-oxobutyl phosphate + formate + H(+) [RHEA:18457]

Sub-pathway: riboflavin from 2-hydroxy-3-oxobutyl phosphate and 5-amino-6-(D-ribitylamino)uracil
Step 1 of 2: 6,7-dimethyl-8-ribityllumazine synthase (EC 2.5.1.78). Genes: ribH (GCM10008995_27250, A0A830ER81)
  (2S)-2-hydroxy-3-oxobutyl phosphate + 5-amino-6-(D-ribitylamino)uracil = 6,7-dimethyl-8-(1-D-ribityl)lumazine + phosphate + 2 H2O + H(+) [RHEA:26152]

Not placed at a step:
Member: 2,5-diamino-6-(ribosylamino)-4(3H)-pyrimidinone 5'-phosphate reductase (EC 1.1.1.302). Genes: GCM10008995_04280 (A0A830EEJ6)
  2,5-diamino-6-(1-D-ribitylamino)pyrimidin-4(3H)-one 5'-phosphate + NADP(+) = 2,5-diamino-6-(1-D-ribosylamino)pyrimidin-4(3H)-one 5'-phosphate + NADPH + H(+) [RHEA:27278]
  2,5-diamino-6-(1-D-ribitylamino)pyrimidin-4(3H)-one 5'-phosphate + NAD(+) = 2,5-diamino-6-(1-D-ribosylamino)pyrimidin-4(3H)-one 5'-phosphate + NADH + H(+) [RHEA:27274]
